A KEGG organism pathway
Organism: Hylemonella gracilis (Prokaryotes > Bacteria > Betaproteobacteria > Hylemonella)
Projected from a reference pathway through KEGG orthologs, so not all of it need apply to this organism.

[Interactions and regulation (reference wiring, genes placed by orthology)]
* Orthophosphate is linked to phoR (relation type not given).
* phoR activates phoB by phosphorylation.
* Potassium cation is linked to DW355_13160 [envZ] (relation type not given).
* DW355_13160 [envZ] activates DW355_13155 [ompR] by phosphorylation.
* L-Noradrenaline/L-Adrenaline activates DW355_07690 [qseC].
* DW355_07690 [qseC] activates DW355_07685 [qseB] by phosphorylation.
* DW355_07685 [qseB] induces expression of DW355_02045 [fliC] group (DW355_02045 [fliC], DW355_02050 [fliC], DW355_02055 [fliC], DW355_02060 [fliC], DW355_02065 [fliC], DW355_08455 [fliC]), DW355_04245 [fliA], motA, DW355_04195 [flhD] and DW355_04200 [flhC].
* Potassium cation activates DW355_00175 [kdpD].
* DW355_00175 [kdpD] activates DW355_00170 [kdpE] by phosphorylation.
* DW355_00170 [kdpE] induces expression of DW355_00195 [kdpA], kdpB and DW355_00185 [kdpC].
* DW355_05450 [tctE] activates DW355_05455 [tctD] by phosphorylation.
* DW355_05455 [tctD] induces expression of DW355_05470 [tctA]/DW355_08420 [tctA]/DW355_11770 [tctA], DW355_05465 [tctB]/DW355_08415 [tctB]/DW355_11775 [tctB] and DW355_05460 [tctC]/DW355_11780 [tctC].
* DW355_13885 [glnD] activates DW355_15565 [glnB].
* DW355_15565 [glnB] activates DW355_10745 [glnL].
* DW355_10745 [glnL] activates ntrC by phosphorylation.
* ntrC induces expression of glnA group (glnA, glnT, DW355_02625 [glnA], DW355_03905 [glnA]).
* Nitrogen is linked to DW355_10745 [glnL] and DW355_04915 [ntrY] (relation type not given).
* DW355_04915 [ntrY] activates DW355_04920 [ntrX] by phosphorylation.
* L-Noradrenaline/L-Adrenaline is linked to DW355_07690 [qseC] (relation type not given).
* DW355_07690 [qseC] indirectly activates DW355_17210 [glrK].
* DW355_17210 [glrK] activates the complex of DW355_17255 [glrR] + rpoN by phosphorylation.
* The complex of DW355_01935 [cheA]/DW355_15000 [cheA] + DW355_03445 [aer] group (DW355_03445 [aer], DW355_08800 [aer], DW355_10970 [tsr], DW355_12850 [tsr], DW355_10185 [tar], DW355_14295 [tar], DW355_17405 [tar], DW355_00435 [mcp], DW355_01690 [mcp], DW355_01720 [mcp], DW355_01725 [mcp], DW355_01840 [mcp], DW355_03355 [mcp], DW355_05915 [mcp], DW355_06340 [mcp], DW355_08295 [mcp], DW355_08335 [mcp], DW355_09640 [mcp], DW355_10065 [mcp], DW355_10415 [mcp], DW355_11155 [mcp], DW355_11375 [mcp], DW355_12160 [mcp], DW355_12635 [mcp], DW355_13135 [mcp], DW355_14960 [mcp], DW355_14995 [mcp], DW355_15015 [mcp], DW355_15180 [mcp], DW355_16130 [mcp], DW355_16330 [mcp], DW355_16630 [mcp], DW355_17505 [mcp]) + DW355_01700 [cheW] group (DW355_01700 [cheW], DW355_01715 [cheW], DW355_01930 [cheW], DW355_07520 [cheW], DW355_14990 [cheW], DW355_15585 [cheW]) activates DW355_01940 [cheY] group (DW355_01940 [cheY], DW355_04215 [cheY], DW355_13270 [cheY], DW355_15010 [cheY]), DW355_01915 [cheB]/DW355_14975 [cheB] and DW355_15790 [cheV] by phosphorylation.
* DW355_01915 [cheB]/DW355_14975 [cheB] inhibits DW355_03445 [aer] group by demethylation.
* DW355_01925 [cheR]/DW355_14985 [cheR] activates DW355_03445 [aer] group by methylation.
* flgM inhibits DW355_04245 [fliA].

[Genes]
* phoR (DW355_09510): phosphate regulon sensor histidine kinase PhoR [K07636; EC 2.7.13.3]
* phoB (DW355_09505): phosphate regulon transcriptional regulatory protein PhoB [K07657]
* DW355_09555: alkaline phosphatase [K01113; EC 3.1.3.1]
* DW355_09480: phosphate ABC transporter substrate-binding protein PstS [K02040]
* DW355_13160: HAMP domain-containing protein [K07638; EC 2.7.13.3]
* DW355_13155: two-component system response regulator OmpR [K07659]
* DW355_09295: Do family serine endopeptidase [K04771; EC 3.4.21.107]
* DW355_07690: two-component sensor histidine kinase [K07645; EC 2.7.13.3]
* DW355_07685: DNA-binding response regulator [K07666]
* DW355_04195: flagellar transcriptional regulator FlhD [K02403]
* DW355_04200: flagellar transcriptional regulator FlhC [K02402]
* DW355_02045: flagellin [K02406]
* DW355_02050: flagellin [K02406]
* DW355_02055: flagellin [K02406]
* DW355_02060: flagellin [K02406]
* DW355_02065: flagellin [K02406]
* DW355_08455: flagellin [K02406]
* DW355_04245: RNA polymerase sigma factor FliA [K02405]
* motA (DW355_04205): flagellar motor stator protein MotA [K02556]
* DW355_00175: sensor histidine kinase KdpD [K07646; EC 2.7.13.3]
* DW355_00170: DNA-binding response regulator [K07667]
* DW355_00195: potassium-transporting ATPase subunit KdpA [K01546]
* kdpB (DW355_00190): K(+)-transporting ATPase subunit B [K01547; EC 7.2.2.6]
* DW355_00185: potassium-transporting ATPase subunit KdpC [K01548]
* DW355_05450: sensor histidine kinase [K07649; EC 2.7.13.3]
* DW355_05455: DNA-binding response regulator [K07774]
* DW355_05470: tripartite tricarboxylate transporter permease [K07793]
* DW355_08420: tripartite tricarboxylate transporter permease [K07793]
* DW355_11770: tripartite tricarboxylate transporter permease [K07793]
* DW355_05465: tripartite tricarboxylate transporter TctB family protein [K07794]
* DW355_08415: tripartite tricarboxylate transporter TctB family protein [K07794]
* DW355_11775: tripartite tricarboxylate transporter TctB family protein [K07794]
* DW355_05460: tripartite tricarboxylate transporter substrate binding protein [K07795]
* DW355_11780: tripartite tricarboxylate transporter substrate binding protein [K07795]
* DW355_00875: heme A synthase [K02259; EC 1.17.99.9]
* DW355_03560: chromosomal replication initiator protein DnaA [K02313]
* DW355_14660: CoA ester lyase [K01644; EC 4.1.3.34]
* DW355_01955: DNA-binding response regulator [K07689]
* DW355_13885: [protein-PII] uridylyltransferase [K00990; EC 2.7.7.59]
* DW355_15565: P-II family nitrogen regulator [K04751]
* DW355_10745: PAS domain-containing sensor histidine kinase [K07708; EC 2.7.13.3]
* ntrC (DW355_10750): nitrogen regulation protein NR(I) [K07712]
* glnA (DW355_10740): type I glutamate--ammonia ligase [K01915; EC 6.3.1.2]
* DW355_02625: glutamine synthetase [K01915; EC 6.3.1.2]
* DW355_03905: glutamine synthetase [K01915; EC 6.3.1.2]
* glnT (DW355_03955): type III glutamate--ammonia ligase [K01915; EC 6.3.1.2]
* DW355_04915: HAMP domain-containing protein [K13598; EC 2.7.13.3]
* DW355_04920: response regulator [K13599]
* DW355_05030: acetyl-CoA C-acyltransferase [K00626; EC 2.3.1.9]
* DW355_12780: acetyl-CoA C-acyltransferase [K00626; EC 2.3.1.9]
* rpoN (DW355_04770): RNA polymerase sigma-54 factor [K03092]
* DW355_17210: two-component sensor histidine kinase [K07711; EC 2.7.13.3]
* DW355_17255: response regulator [K07715]
* DW355_01925: methyltransferase domain-containing protein [K00575; EC 2.1.1.80]
* DW355_14985: protein-glutamate O-methyltransferase CheR [K00575; EC 2.1.1.80]
* DW355_00435: HAMP domain-containing protein [K03406]
* DW355_01690: methyl-accepting chemotaxis protein [K03406]
* DW355_01720: HAMP domain-containing protein [K03406]
* DW355_01725: hypothetical protein [K03406]
* DW355_01840: methyl-accepting chemotaxis protein [K03406]
* DW355_03355: HAMP domain-containing protein [K03406]
* DW355_05915: HAMP domain-containing protein [K03406]
* DW355_06340: HAMP domain-containing protein [K03406]
* DW355_08295: HAMP domain-containing protein [K03406]
* DW355_08335: HAMP domain-containing protein [K03406]
* DW355_09640: methyl-accepting chemotaxis protein [K03406]
* DW355_10065: methyl-accepting chemotaxis protein [K03406]
* DW355_10415: HAMP domain-containing protein [K03406]
* DW355_11155: HAMP domain-containing protein [K03406]
* DW355_11375: HAMP domain-containing protein [K03406]
* DW355_12160: hypothetical protein [K03406]
* DW355_12635: methyl-accepting chemotaxis protein [K03406]
* DW355_13135: HAMP domain-containing protein [K03406]
* DW355_14960: HAMP domain-containing protein [K03406]
* DW355_14995: HAMP domain-containing protein [K03406]
* DW355_15015: chemotaxis protein [K03406]
* DW355_15180: HAMP domain-containing protein [K03406]
* DW355_16130: HAMP domain-containing protein [K03406]
* DW355_16330: hypothetical protein [K03406]
* DW355_16630: HAMP domain-containing protein [K03406]
* DW355_17505: hypothetical protein [K03406]
* DW355_10970: HAMP domain-containing protein [K05874]
* DW355_12850: HAMP domain-containing protein [K05874]
* DW355_10185: HAMP domain-containing protein [K05875]
* DW355_14295: HAMP domain-containing protein [K05875]
* DW355_17405: HAMP domain-containing protein [K05875]
* DW355_03445: PAS domain S-box protein [K03776]
* DW355_08800: PAS domain S-box protein [K03776]
* DW355_01700: chemotaxis protein CheW [K03408]
* DW355_01715: chemotaxis protein CheW [K03408]
* DW355_01930: chemotaxis protein CheW [K03408]
* DW355_07520: chemotaxis protein CheW [K03408]
* DW355_14990: chemotaxis protein CheW [K03408]
* DW355_15585: chemotaxis protein CheW [K03408]
* DW355_01935: chemotaxis protein CheA [K03407; EC 2.7.13.3]
* DW355_15000: chemotaxis protein CheA [K03407; EC 2.7.13.3]
* DW355_01940: response regulator [K03413]
* DW355_04215: chemotaxis protein CheY [K03413]
* DW355_13270: response regulator [K03413]
* DW355_15010: response regulator [K03413]
* DW355_01915: chemotaxis response regulator protein-glutamate methylesterase [K03412; EC 3.1.1.61, 3.5.1.44]
* DW355_14975: chemotaxis response regulator protein-glutamate methylesterase [K03412; EC 3.1.1.61, 3.5.1.44]
* DW355_15790: chemotaxis protein CheV [K03415]
* DW355_03455: response regulator [K11443]
* DW355_15140: TRAP transporter large permease [K11690]
* DW355_15175: C4-dicarboxylate ABC transporter permease [K11690]
* DW355_11720: TRAP transporter large permease [K11690]
* DW355_06235: amino acid ABC transporter ATP-binding protein [K10004; EC 7.4.2.1]
* DW355_06230: amino acid ABC transporter permease [K10002]
* DW355_06225: amino acid ABC transporter permease [K10003]
* DW355_06220: amino acid ABC transporter substrate-binding protein [K10001]
* DW355_08755: Crp/Fnr family transcriptional regulator [K10914]
* DW355_10320: Crp/Fnr family transcriptional regulator [K10914]
* petA (DW355_08270): ubiquinol-cytochrome c reductase iron-sulfur subunit [K00411; EC 7.1.1.8]
* DW355_08275: cytochrome bc complex cytochrome b subunit [K00412]
* DW355_08280: cytochrome c1 [K00413]
* DW355_15440: cytochrome C' [K08738]
* ccoN (DW355_11180): cytochrome-c oxidase, cbb3-type subunit I [K00404; EC 7.1.1.9]
* ccoO (DW355_11185): cytochrome-c oxidase, cbb3-type subunit II [K00405]
* DW355_11190: CcoQ/FixQ family Cbb3-type cytochrome c oxidase assembly chaperone [K00407]
* ccoP (DW355_11195): cytochrome-c oxidase, cbb3-type subunit III [K00406]
* DW355_15670: cytochrome ubiquinol oxidase subunit I [K00425; EC 7.1.1.7]
* DW355_15675: cytochrome d ubiquinol oxidase subunit II [K00426; EC 7.1.1.7]
* DW355_07275: channel protein TolC [K12340]
* DW355_02365: low molecular weight phosphotyrosine protein phosphatase [K25307; EC 3.1.3.48]
* DW355_15605: HAMP domain-containing protein [K20975; EC 2.7.13.3]
* DW355_16180: hybrid sensor histidine kinase/response regulator [K20975; EC 2.7.13.3]
* flgM (DW355_04185): flagellar biosynthesis anti-sigma factor FlgM [K02398]

[Compounds on the reference map, across all species]
Oxygen; Orthophosphate; L-Glutamate; D-Glucose; Manganese; Oxaloacetate; Zinc cation; Succinate; L-Aspartate; L-Glutamine; Copper; Nitrite; D-Glucose 6-phosphate; Fumarate; (S)-Malate; Citrate; Acetoacetate; CO; Potassium cation; Nitrate; Hydrogen; Nickel; Magnesium cation; Ubiquinone; Nitric oxide; L-Noradrenaline; Nitrogen; L-Adrenaline; Menaquinone; L-Fucose; Trimethylamine N-oxide; Bacitracin; Tetrathionate; (3R)-3-Hydroxydodecanoyl-[acyl-carrier protein]; 2-Demethylmenaquinone; Fe-enterobactin; Vancomycin; Lead; Polymyxin B; N-(3-(S)-Hydroxybutyryl)homoserine lactone; 3-Hydroxy-palmitic acid methyl ester; Ramoplanin A2; Colistin sulfate; Fe3+; AI-2; 3',5'-Cyclic diGMP; CAI-1; 12-Methyltetradecanoic acid; cis-11-Methyl-2-dodecenoic acid; AIP-1; CSP; AIP-2; AIP-3; AIP-4; AgrD1 peptide

This pathway is Two-component system - Hylemonella gracilis.
KEGG pathway hgr02020
Class: Environmental Information Processing > Signal transduction

Two-component signal transduction systems enable bacteria to sense, respond, and adapt to changes in their environment or in their intracellular state. Each two-component system consists of a sensor protein-histidine kinase (HK) and a response regulator (RR). In the prototypical two-component pathway, the sensor HK phosphorylates its own conserved His residue in response to a signal(s) in the environment. Subsequently, the phosphoryl group of HK is transferred onto a specific Asp residue on the RR. The activated RR can then effect changes in cellular physiology, often by regulating gene expression. Two-component pathways thus often enable cells to sense and respond to stimuli by inducing changes in transcription.

[Related pathways]
* Oxidative phosphorylation; Peptidoglycan biosynthesis; Nitrogen metabolism; Bacterial chemotaxis; Flagellar assembly; Bacterial secretion system
